MapMan bin: Redox homeostasis > glutathione-based redox regulation > glutathione S-transferase activities > class theta glutathione S-transferase
Species: Tarenaya hassleriana
Database: MapMan bin assignment (PLAZA 5.0)
Identifier: 10.3.3.2
Parent bin: Redox homeostasis > glutathione-based redox regulation > glutathione S-transferase activities

Genes assigned to this bin (1):
- THA.LOC104823580
